MapMan bin: Photosynthesis > photophosphorylation > linear electron flow
Species: Cyanidioschyzon merolae
Database: MapMan bin assignment (Mercator4 X4, Ensembl Plants 39)
Identifier: 1.1.5
Parent bin: Photosynthesis > photophosphorylation
Child terms with annotated genes: Photosynthesis > photophosphorylation > linear electron flow > ferredoxin electron carrier (1); Photosynthesis > photophosphorylation > linear electron flow > ferredoxin-NADP reductase (FNR) activity (2)

Photosynthesis > photophosphorylation > linear electron flow > ferredoxin electron carrier (1):
petF

Photosynthesis > photophosphorylation > linear electron flow > ferredoxin-NADP reductase (FNR) activity (2):
- CYME_CMM310C (hypothetical protein)
- CYME_CMR052C (ferredoxin-NADP+ reductase)
